# Chromatin organisation > post-translational histone modification > histone methylation > lysine methylation > class-I histone methyltransferase activities > PRC2 histone methylation complex > VRN/FIS/EMF core subcomplexes > component MSI1

Organism: Spirodela polyrhiza
Source: MapMan bin assignment (MapMan store resource 545)

Genes assigned to this bin (1):
- spipo13g0043100

Identifier: 12.3.1.1.2.1.1.1
Parent bin: Chromatin organisation > post-translational histone modification > histone methylation > lysine methylation > class-I histone methyltransferase activities > PRC2 histone methylation complex > VRN/FIS/EMF core subcomplexes
